A KEGG organism pathway
Organism: Nitrosospira multiformis (Prokaryotes > Bacteria > Betaproteobacteria > Nitrosospira)
Derived from the reference map by orthology, which does not show that the pathway is active here.

[Reaction sequence 1 (genes listed for only part of it)]
1. Sulfur-carrier protein => Adenylyl-[sulfur-carrier protein]. Reaction R07459. No gene is listed for this step.
2. Adenylyl-[sulfur-carrier protein] => Thiocarboxy-[sulfur-carrier protein]. Reaction R07461. No gene is listed for this step.
3. New starting compound: Glycine => Iminoglycine. Glycine + Oxygen <=> Iminoglycine + Hydrogen peroxide (R07463, EC 1.4.3.19). Catalysed by glycine oxidase: Nmul_A2723.
4. 1-Deoxy-D-xylulose 5-phosphate + Iminoglycine + Thiocarboxy-[sulfur-carrier protein] => 2-[(2R,5Z)-2-Carboxy-4-methylthiazol-5(2H)-ylidene]ethyl phosphate. 1-Deoxy-D-xylulose 5-phosphate + Iminoglycine + Thiocarboxy-[sulfur-carrier protein] <=> 2-[(2R,5Z)-2-Carboxy-4-methylthiazol-5(2H)-ylidene]ethyl phosphate + Sulfur-carrier protein + 2 H2O (R10247, EC 2.8.1.10). Catalysed by thiazole synthase: Nmul_A0070.
5. 2-[(2R,5Z)-2-Carboxy-4-methylthiazol-5(2H)-ylidene]ethyl phosphate => 2-(2-Carboxy-4-methylthiazol-5-yl)ethyl phosphate. Reaction R09977. No gene is listed for this step.
6. New starting compound: Aminoimidazole ribotide => 4-Amino-2-methyl-5-(phosphooxymethyl)pyrimidine. Aminoimidazole ribotide + S-Adenosyl-L-methionine <=> 4-Amino-2-methyl-5-(phosphooxymethyl)pyrimidine + 5'-Deoxyadenosine + L-Methionine + Formate + CO (R03472, EC 4.1.99.17). Catalysed by phosphomethylpyrimidine synthase: Nmul_A2285.
7. 4-Amino-2-methyl-5-(phosphooxymethyl)pyrimidine => 4-Amino-5-hydroxymethyl-2-methylpyrimidine diphosphate. ATP + 4-Amino-2-methyl-5-(phosphooxymethyl)pyrimidine <=> ADP + 4-Amino-5-hydroxymethyl-2-methylpyrimidine diphosphate (R04509, EC 2.7.4.7). Catalysed by hydroxymethylpyrimidine/phosphomethylpyrimidine kinase: Nmul_A2627.
8. 4-Amino-5-hydroxymethyl-2-methylpyrimidine diphosphate + 2-(2-Carboxy-4-methylthiazol-5-yl)ethyl phosphate => Thiamin monophosphate. 4-Amino-5-hydroxymethyl-2-methylpyrimidine diphosphate + 2-(2-Carboxy-4-methylthiazol-5-yl)ethyl phosphate <=> Thiamin monophosphate + Diphosphate + CO2 (R10712, EC 2.5.1.3). Catalysed by thiamine-phosphate pyrophosphorylase: Nmul_A2628.
9. Thiamin monophosphate => Thiamin diphosphate. ATP + Thiamin monophosphate <=> ADP + Thiamin diphosphate (R00617, EC 2.7.4.16). Catalysed by thiamine-monophosphate kinase: Nmul_A0013.

[Reaction sequence 2 (genes listed for only part of it)]
1. 5-(2-Hydroxyethyl)-4-methylthiazole => 4-Methyl-5-(2-phosphooxyethyl)thiazole. Reaction R04448. No gene is listed for this step.
2. New starting compound: 4-Amino-5-hydroxymethyl-2-methylpyrimidine => 4-Amino-2-methyl-5-(phosphooxymethyl)pyrimidine. ATP + 4-Amino-5-hydroxymethyl-2-methylpyrimidine <=> ADP + 4-Amino-2-methyl-5-(phosphooxymethyl)pyrimidine (R03471, EC 2.7.1.49). Catalysed by hydroxymethylpyrimidine/phosphomethylpyrimidine kinase: Nmul_A2627.
3. 4-Amino-2-methyl-5-(phosphooxymethyl)pyrimidine => 4-Amino-5-hydroxymethyl-2-methylpyrimidine diphosphate. Reaction R04509 (Nmul_A2627), as in step 7 of reaction sequence 1.
4. 4-Amino-5-hydroxymethyl-2-methylpyrimidine diphosphate + 4-Methyl-5-(2-phosphooxyethyl)thiazole => Thiamin monophosphate. 4-Amino-5-hydroxymethyl-2-methylpyrimidine diphosphate + 4-Methyl-5-(2-phosphooxyethyl)thiazole <=> Diphosphate + Thiamin monophosphate (R03223, EC 2.5.1.3). Catalysed by thiamine-phosphate pyrophosphorylase: Nmul_A2628.

[Further reactions]
* Thiamin monophosphate => Thiamine. Thiamin monophosphate + H2O <=> Thiamine + Orthophosphate (R02135, EC 3.1.3.100). Catalysed by ribosome biogenesis GTPase / thiamine phosphate phosphatase: Nmul_A0711.
* Thiamin diphosphate => Thiamin monophosphate. Thiamin diphosphate + H2O <=> Thiamin monophosphate + Orthophosphate (R00615, EC 3.6.1.-). Catalysed by ribosome biogenesis GTPase / thiamine phosphate phosphatase: Nmul_A0711.
* Thiamin diphosphate => Thiamin triphosphate. Thiamin diphosphate + ADP <=> Thiamin triphosphate + AMP (R11319, EC 2.7.4.3). Catalysed by adenylate kinase: Nmul_A0741.
* D-Glyceraldehyde 3-phosphate + Pyruvate => 1-Deoxy-D-xylulose 5-phosphate. Pyruvate + D-Glyceraldehyde 3-phosphate <=> 1-Deoxy-D-xylulose 5-phosphate + CO2 (R05636, EC 2.2.1.7). Catalysed by 1-deoxy-D-xylulose-5-phosphate synthase: Nmul_A0236.
* [Enzyme]-cysteine + L-Cysteine => [Enzyme]-S-sulfanylcysteine. [Enzyme]-cysteine + L-Cysteine <=> [Enzyme]-S-sulfanylcysteine + L-Alanine (R07460, EC 2.8.1.7). Catalysed by cysteine desulfurase: Nmul_A0675.

The pathway described above: Thiamine metabolism - Nitrosospira multiformis
KEGG pathway nmu00730
Class: Metabolism > Metabolism of cofactors and vitamins
